(R,R)-butane-2,3-diol biosynthesis in Methanobrevibacter millerae

Class: Polyol metabolism. Proteins placed by automatic annotation (unreviewed entries).

Sub-pathway: (R,R)-butane-2,3-diol from pyruvate
Step 2 of 3: acetolactate decarboxylase (EC 4.1.1.5). Genes: budA (sm9_1614, A0A0U3DN42), SAMN02910315_01483 (A0A1G5WLE6)
  (2S)-2-acetolactate + H(+) = (R)-acetoin + CO2 [RHEA:21580]
